Organism: Mus musculus
Source: Rat Genome Database disease ontology annotations
Evidence codes: ISO sequence orthology

Genes annotated directly (1):
- Actb (actin, beta): ISO from ClinVar PMID:32170967

Disease: smooth muscle hamartoma
This neoplasm is a benign proliferation of mature smooth muscle. It can arise from the arrector pili muscle attached to hair follicles, the dartos muscle in the scrotum, the vascular smooth muscle, or the muscularis mammillae of the areolae. It is a sporadic condition that usually presents as a solitary lesion.
Identifier: DOID:9006221
Parent terms: is a hamartoma
Child terms with annotated genes: CONGENITAL SMOOTH MUSCLE HAMARTOMA, WITH OR WITHOUT HEMIHYPERTROPHY (1)
